A KEGG organism pathway
Organism: Staphylococcus agnetis (Prokaryotes > Bacteria > Bacilli > Staphylococcus)
The steps and any description are KEGG's general ones. This genome's genes are matched to them by orthology.

Reaction sequence 1
1. Pyruvate => (S)-2-Acetolactate. (S)-2-Acetolactate + CO2 <=> 2 Pyruvate (R00226, EC 2.2.1.6). Catalysed by acetolactate synthase I/II/III large subunit: ilvB (EP23_06060); acetolactate synthase I/III small subunit: ilvN (EP23_06065).
2. (S)-2-Acetolactate <=> 3-Hydroxy-3-methyl-2-oxobutanoic acid (R05071, EC 1.1.1.86). Catalysed by ketol-acid reductoisomerase: ilvC (EP23_06070).
3. 3-Hydroxy-3-methyl-2-oxobutanoic acid <=> (R)-2,3-Dihydroxy-3-methylbutanoate. (R)-2,3-Dihydroxy-3-methylbutanoate + NADP+ <=> 3-Hydroxy-3-methyl-2-oxobutanoic acid + NADPH + H+ (R04440, EC 1.1.1.86). Catalysed by ketol-acid reductoisomerase: ilvC.
- Alternative to steps 2-3: (S)-2-Acetolactate => (R)-2,3-Dihydroxy-3-methylbutanoate. (R)-2,3-Dihydroxy-3-methylbutanoate + NADP+ <=> (S)-2-Acetolactate + NADPH + H+ (R04439, EC 1.1.1.86). Catalysed by ketol-acid reductoisomerase: ilvC.
4. (R)-2,3-Dihydroxy-3-methylbutanoate => 3-Methyl-2-oxobutanoic acid. (R)-2,3-Dihydroxy-3-methylbutanoate <=> 3-Methyl-2-oxobutanoic acid + H2O (R04441, EC 4.2.1.9). Catalysed by dihydroxy-acid dehydratase: ilvD (EP23_06055).
5. 3-Methyl-2-oxobutanoic acid => L-Valine. L-Valine + 2-Oxoglutarate <=> 3-Methyl-2-oxobutanoic acid + L-Glutamate (R01214, EC 2.6.1.42). Catalysed by branched-chain amino acid aminotransferase: EP23_11280.
6. New starting compound: 2-Oxobutanoate => (S)-2-Aceto-2-hydroxybutanoate. Pyruvate + 2-Oxobutanoate <=> (S)-2-Aceto-2-hydroxybutanoate + CO2 (R08648, EC 2.2.1.6). Catalysed by acetolactate synthase I/II/III large subunit: ilvB; acetolactate synthase I/III small subunit: ilvN.
7. (S)-2-Aceto-2-hydroxybutanoate <=> (R)-3-Hydroxy-3-methyl-2-oxopentanoate (R05069, EC 1.1.1.86). Catalysed by ketol-acid reductoisomerase: ilvC.
8. (R)-3-Hydroxy-3-methyl-2-oxopentanoate <=> (R)-2,3-Dihydroxy-3-methylpentanoate. (R)-2,3-Dihydroxy-3-methylpentanoate + NADP+ <=> (R)-3-Hydroxy-3-methyl-2-oxopentanoate + NADPH + H+ (R05068, EC 1.1.1.86). Catalysed by ketol-acid reductoisomerase: ilvC.
9. (R)-2,3-Dihydroxy-3-methylpentanoate => (S)-3-Methyl-2-oxopentanoic acid. (R)-2,3-Dihydroxy-3-methylpentanoate <=> (S)-3-Methyl-2-oxopentanoic acid + H2O (R05070, EC 4.2.1.9). Catalysed by dihydroxy-acid dehydratase: ilvD.
10. (S)-3-Methyl-2-oxopentanoic acid => L-Isoleucine. L-Isoleucine + 2-Oxoglutarate <=> (S)-3-Methyl-2-oxopentanoic acid + L-Glutamate (R02199, EC 2.6.1.42). Catalysed by branched-chain amino acid aminotransferase: EP23_11280.

Reaction sequence 2
1. 3-Methyl-2-oxobutanoic acid + Acetyl-CoA => alpha-Isopropylmalate. alpha-Isopropylmalate + CoA <=> Acetyl-CoA + 3-Methyl-2-oxobutanoic acid + H2O (R01213, EC 2.3.3.13). Catalysed by 2-isopropylmalate synthase: EP23_06075.
2. alpha-Isopropylmalate <=> (2R,3S)-3-Isopropylmalate. alpha-Isopropylmalate <=> 2-Isopropylmaleate + H2O (R03968, EC 4.2.1.33). Catalysed by 3-isopropylmalate/(R)-2-methylmalate dehydratase large subunit: leuC (EP23_06085); 3-isopropylmalate/(R)-2-methylmalate dehydratase small subunit: leuD (EP23_06090). Then: (2R,3S)-3-Isopropylmalate <=> 2-Isopropylmaleate + H2O (R04001, EC 4.2.1.33). Catalysed by 3-isopropylmalate/(R)-2-methylmalate dehydratase large subunit: leuC; 3-isopropylmalate/(R)-2-methylmalate dehydratase small subunit: leuD.
3. (2R,3S)-3-Isopropylmalate => 4-Methyl-2-oxopentanoate. (2R,3S)-3-Isopropylmalate + NAD+ <=> (2S)-2-Isopropyl-3-oxosuccinate + NADH + H+ (R04426, EC 1.1.1.85). Catalysed by 3-isopropylmalate dehydrogenase: leuB (EP23_06080). Then: 4-Methyl-2-oxopentanoate + CO2 <=> (2S)-2-Isopropyl-3-oxosuccinate (R01652). Non-enzymatic.

Reaction sequence 3 (genes listed for only part of it)
1. Pyruvate => (R)-2-Methylmalate. Reaction R07399. No gene is listed for this step.
2. (R)-2-Methylmalate => 2-Methylmaleate. (R)-2-Methylmalate <=> 2-Methylmaleate + H2O (R03896, EC 4.2.1.35). Catalysed by 3-isopropylmalate/(R)-2-methylmalate dehydratase large subunit: leuC; 3-isopropylmalate/(R)-2-methylmalate dehydratase small subunit: leuD.
3. 2-Methylmaleate => D-erythro-3-Methylmalate. 2-Methylmaleate + H2O <=> D-erythro-3-Methylmalate (R03898, EC 4.2.1.35). Catalysed by 3-isopropylmalate/(R)-2-methylmalate dehydratase large subunit: leuC; 3-isopropylmalate/(R)-2-methylmalate dehydratase small subunit: leuD.
4. D-erythro-3-Methylmalate => 2-Oxobutanoate. 2-Oxobutanoate + CO2 + NADH + H+ <=> D-erythro-3-Methylmalate + NAD+ (R00994, EC 1.1.1.85). Catalysed by 3-isopropylmalate dehydrogenase: leuB.

Further reactions
- L-Threonine => 2-Oxobutanoate. L-Threonine <=> 2-Oxobutanoate + Ammonia (R00996, EC 4.3.1.19). Catalysed by threonine dehydratase: ilvA (EP23_06095).
- 3-Methyl-2-oxobutanoic acid => L-Valine. L-Valine + H2O + NAD+ <=> 3-Methyl-2-oxobutanoic acid + Ammonia + NADH + H+ (R01434, EC 1.4.1.9). Catalysed by leucine dehydrogenase: EP23_07805.
- (S)-3-Methyl-2-oxopentanoic acid => L-Isoleucine. L-Isoleucine + NAD+ + H2O <=> (S)-3-Methyl-2-oxopentanoic acid + Ammonia + NADH + H+ (R02196, EC 1.4.1.9). Catalysed by leucine dehydrogenase: EP23_07805.
- L-Leucine <=> 4-Methyl-2-oxopentanoate. L-Leucine + H2O + NAD+ <=> 4-Methyl-2-oxopentanoate + Ammonia + NADH + H+ (R01088, EC 1.4.1.9). Catalysed by leucine dehydrogenase: EP23_07805.
- L-Leucine <=> 4-Methyl-2-oxopentanoate. L-Leucine + 2-Oxoglutarate <=> 4-Methyl-2-oxopentanoate + L-Glutamate (R01090, EC 2.6.1.42). Catalysed by branched-chain amino acid aminotransferase: EP23_11280.

This pathway is Valine, leucine and isoleucine biosynthesis - Staphylococcus agnetis.
KEGG pathway sagq00290
Class: Metabolism > Amino acid metabolism

Modules complete in this genome
- Valine/isoleucine biosynthesis, pyruvate => valine / 2-oxobutanoate => isoleucine (M00019)
- Isoleucine biosynthesis, threonine => 2-oxobutanoate => isoleucine (M00570)
- Leucine biosynthesis, 2-oxoisovalerate => 2-oxoisocaproate (M00432)
